Organism: Chondrus crispus
Source: MapMan bin assignment (Mercator4 X4, Ensembl Plants 39)

Subgroup 1 (1):
CHC_T00003014001

MapMan bin: Protein degradation > peptide tagging > Ubiquitin-related-modifier (URM)-anchor addition
Identifier: 19.4.7
Parent bin: Protein degradation > peptide tagging
Child terms with annotated genes: Protein degradation > peptide tagging > Ubiquitin-related-modifier (URM)-anchor addition > URM ubiquitin-fold protein (1)
